Protein modification > phosphorylation > protein kinase (NAK)
Quercus lobata, MapMan bin assignment (PLAZA 5.0)

Identifier: 18.4.13
Parent bin: Protein modification > phosphorylation

Genes assigned to this bin (3):
- PK3 (serine/threonine protein kinase 3)
- QL04p000390
- QL04p002433
